S-adenosyl-L-methionine cycle II in Chordaria linearis
Subsystem of 16bestgem Chordaria linearis, a genome-scale metabolic model of Chordaria linearis. It holds 3 reactions and 5 genes.

reaction | equation | compartment | EC | gene rule | PMID
ADENOSYLHOMOCYSTEINASE-RXN: S-Adenosyl-L-homocysteine hydrolase | S-adenosyl-L-homocysteine + H2O → L-homocysteine + adenosine | cytosol | - | (C_linearis_contig61_13428_1) or (C_linearis_contig10_605_1) | -
HOMOCYSMET-RXN: 5-methyltetrahydropteroyltri-L-glutamate:L-homocysteine S-methyltransferase | 5-methyltetrahydropteroyl tri-L-glutamate + L-homocysteine → tetrahydropteroyl tri-L-glutamate + L-methionine | cytosol | - | (C_linearis_contig14_2894_1) or (C_linearis_contig28_7014_1) | -
S-ADENMETSYN-RXN: ATP:L-methione S-adenosyltransferase | ATP + L-methionine + H2O → S-adenosyl-L-methionine + phosphate + diphosphate | cytosol | - | C_linearis_contig28_7242_1 | -

Genes: C_linearis_contig61_13428_1, C_linearis_contig10_605_1, C_linearis_contig14_2894_1, C_linearis_contig28_7014_1, C_linearis_contig28_7242_1